MapMan bin: Photosynthesis > photophosphorylation > chlororespiration > NADH dehydrogenase-like (NDH) complex > subcomplex A
Species: Lactuca sativa
Database: MapMan bin assignment (PLAZA 5.0)
Identifier: 1.1.8.1.2
Parent bin: Photosynthesis > photophosphorylation > chlororespiration > NADH dehydrogenase-like (NDH) complex
Child terms with annotated genes: Photosynthesis > photophosphorylation > chlororespiration > NADH dehydrogenase-like (NDH) complex > subcomplex A > component NdhH (3); Photosynthesis > photophosphorylation > chlororespiration > NADH dehydrogenase-like (NDH) complex > subcomplex A > component NdhI (1); Photosynthesis > photophosphorylation > chlororespiration > NADH dehydrogenase-like (NDH) complex > subcomplex A > component NdhJ (3); Photosynthesis > photophosphorylation > chlororespiration > NADH dehydrogenase-like (NDH) complex > subcomplex A > component NdhK (4); Photosynthesis > photophosphorylation > chlororespiration > NADH dehydrogenase-like (NDH) complex > subcomplex A > component NdhL (1); Photosynthesis > photophosphorylation > chlororespiration > NADH dehydrogenase-like (NDH) complex > subcomplex A > component NdhM (1); Photosynthesis > photophosphorylation > chlororespiration > NADH dehydrogenase-like (NDH) complex > subcomplex A > component NdhN (1); Photosynthesis > photophosphorylation > chlororespiration > NADH dehydrogenase-like (NDH) complex > subcomplex A > component NdhO (1)

Photosynthesis > photophosphorylation > chlororespiration > NADH dehydrogenase-like (NDH) complex > subcomplex A > component NdhH (3):
Lsat_1_v5_gn_9_49240, Lsat_1_v5_gn_4_33860, Lsat_1_v5_gn_9_115440

Photosynthesis > photophosphorylation > chlororespiration > NADH dehydrogenase-like (NDH) complex > subcomplex A > component NdhI (1):
Lsat_1_v5_gn_4_118101

Photosynthesis > photophosphorylation > chlororespiration > NADH dehydrogenase-like (NDH) complex > subcomplex A > component NdhJ (3):
Lsat_1_v5_gn_3_99221, Lsat_1_v5_gn_3_99300, Lsat_1_v5_gn_4_40440

Photosynthesis > photophosphorylation > chlororespiration > NADH dehydrogenase-like (NDH) complex > subcomplex A > component NdhK (4):
Lsat_1_v5_gn_2_5601 Lsat_1_v5_gn_3_99221 Lsat_1_v5_gn_3_99300 Lsat_1_v5_gn_4_40440

Photosynthesis > photophosphorylation > chlororespiration > NADH dehydrogenase-like (NDH) complex > subcomplex A > component NdhL (1):
Lsat_1_v5_gn_8_44241

Photosynthesis > photophosphorylation > chlororespiration > NADH dehydrogenase-like (NDH) complex > subcomplex A > component NdhM (1):
- Lsat_1_v5_gn_1_7161

Photosynthesis > photophosphorylation > chlororespiration > NADH dehydrogenase-like (NDH) complex > subcomplex A > component NdhN (1):
- Lsat_1_v5_gn_8_99200

Photosynthesis > photophosphorylation > chlororespiration > NADH dehydrogenase-like (NDH) complex > subcomplex A > component NdhO (1):
- Lsat_1_v5_gn_2_37340
